Polypeptide chain elongation in Gluconacetobacter tumulisoli

Class: Protein biosynthesis. Proteins placed by automatic annotation (unreviewed entries).

Other members. Genes: efp (HLH28_13915, A0A7W4K9A7)
